# Biotin metabolism - Pseudomonas sp. StFLB209
KEGG pathway pses00780
Organism: Pseudomonas sp. StFLB209 (Prokaryotes > Bacteria > other Gammaproteobacteria > Pseudomonas)
Projected from a reference pathway through KEGG orthologs, so not all of it need apply to this organism.
Class: Metabolism > Metabolism of cofactors and vitamins

Biotin (vitamin H or vitamin B7) is the essential cofactor of biotin-dependent carboxylases, such as pyruvate carboxylase and acetyl-CoA carboxylase. Mammals cannot synthesize biotin, while in bacteria, fungi, and plants it is synthesized from pimelate thioester through different pathways. In E. coli and many organisms, pimelate thioester is derived from malonyl-ACP. The pathway starts with the methylation to malonyl-ACP methyl ester, followed by the fatty acid chain elongation cycle to form pimeloyl-ACP methyl ester, which is then demethylated to form pimeloyl-ACP. Pimeloyl-ACP is converted to biotin through the final four steps in the biotin bicyclic ring assembly, which are conserved among biotin-producing organisms. In B. subtilis, biotin is derived from pimeloyl-ACP formed by oxidative cleavage of long-chain acyl-ACPs. Some bacteria synthesize biotin from pimeloyl-CoA derived from pimelate. Biotin is covalently attached to biotin-dependent carboxylase by biotin protein ligase, also known as holocarboxylase synthase in mammals, to form an active holocarboxylase. After degradation of the biotinylated carboxylase into biocytin, it is further degraded by biotinidase to release free biotin, which is recycled in holocarboxylase synthesis. Biotin is catabolized by beta-oxidation of the valeric acid side chain or oxidation of sulfur in the heterocyclic ring.

Pimeloyl-ACP biosynthesis, BioC-BioH pathway, malonyl-ACP => pimeloyl-ACP (module M00572, complete in this genome)
Step 1: Malonyl-[acyl-carrier protein] => Malonyl-[acp] methyl ester. S-Adenosyl-L-methionine + Malonyl-[acyl-carrier protein] <=> S-Adenosyl-L-homocysteine + Malonyl-[acp] methyl ester (R09543, EC 2.1.1.197). Catalysed by malonyl-CoA O-methyltransferase: PSCI_1289.
Step 2: Malonyl-[acp] methyl ester => 3-Ketoglutaryl-[acp] methyl ester. Malonyl-[acp] methyl ester + Malonyl-[acyl-carrier protein] <=> 3-Ketoglutaryl-[acp] methyl ester + CO2 + Acyl-carrier protein (R10115, EC 2.3.1.179, 2.3.1.41). Catalysed by 3-oxoacyl-[acyl-carrier-protein] synthase I: PSCI_2248, PSCI_4905; 3-oxoacyl-[acyl-carrier-protein] synthase II: fabF2 (PSCI_0247), PSCI_2245, PSCI_5591.
Step 3: 3-Ketoglutaryl-[acp] methyl ester => 3-Hydroxyglutaryl-[acp] methyl ester. 3-Ketoglutaryl-[acp] methyl ester + NADPH + H+ <=> 3-Hydroxyglutaryl-[acp] methyl ester + NADP+ (R10116, EC 1.1.1.100). Catalysed by 3-oxoacyl-[acyl-carrier protein] reductase: PSCI_2146, fabG (PSCI_1096), fabG (PSCI_2246), fabG (PSCI_2891), fabG (PSCI_4773), PSCI_3350, fabG (PSCI_5593), PSCI_1001, PSCI_0240.
Step 4: 3-Hydroxyglutaryl-[acp] methyl ester => Enoylglutaryl-[acp] methyl ester. 3-Hydroxyglutaryl-[acp] methyl ester <=> Enoylglutaryl-[acp] methyl ester + H2O (R10117, EC 4.2.1.59). Catalysed by 3-hydroxyacyl-[acyl-carrier-protein] dehydratase: fabZ (PSCI_3162).
Step 5: Enoylglutaryl-[acp] methyl ester => Glutaryl-[acp] methyl ester. Enoylglutaryl-[acp] methyl ester + NADPH + H+ <=> Glutaryl-[acp] methyl ester + NADP+ (R10118, EC 1.3.1.10). Catalysed by enoyl-[acyl-carrier protein] reductase I: PSCI_3595.
Step 6: Glutaryl-[acp] methyl ester => 3-Ketopimeloyl-[acp] methyl ester. Glutaryl-[acp] methyl ester + Malonyl-[acyl-carrier protein] <=> 3-Ketopimeloyl-[acp] methyl ester + CO2 + Acyl-carrier protein (R10119, EC 2.3.1.179, 2.3.1.41). Catalysed by 3-oxoacyl-[acyl-carrier-protein] synthase I: PSCI_2248, PSCI_4905; 3-oxoacyl-[acyl-carrier-protein] synthase II: fabF2, PSCI_2245, PSCI_5591.
Step 7: 3-Ketopimeloyl-[acp] methyl ester => 3-Hydroxypimeloyl-[acp] methyl ester. 3-Ketopimeloyl-[acp] methyl ester + NADPH + H+ <=> 3-Hydroxypimeloyl-[acp] methyl ester + NADP+ (R10120, EC 1.1.1.100). Catalysed by 3-oxoacyl-[acyl-carrier protein] reductase: PSCI_2146, fabG, PSCI_3350, PSCI_1001, PSCI_0240.
Step 8: 3-Hydroxypimeloyl-[acp] methyl ester => Enoylpimeloyl-[acp] methyl ester. 3-Hydroxypimeloyl-[acp] methyl ester <=> Enoylpimeloyl-[acp] methyl ester + H2O (R10121, EC 4.2.1.59). Catalysed by 3-hydroxyacyl-[acyl-carrier-protein] dehydratase: fabZ.
Step 9: Enoylpimeloyl-[acp] methyl ester => Pimeloyl-[acyl-carrier protein] methyl ester. Enoylpimeloyl-[acp] methyl ester + NADPH + H+ <=> Pimeloyl-[acyl-carrier protein] methyl ester + NADP+ (R10122, EC 1.3.1.10). Catalysed by enoyl-[acyl-carrier protein] reductase I: PSCI_3595.
Step 10: Pimeloyl-[acyl-carrier protein] methyl ester => Pimeloyl-[acyl-carrier protein]. Pimeloyl-[acyl-carrier protein] methyl ester + H2O <=> Pimeloyl-[acyl-carrier protein] + Methanol (R09725, EC 3.1.1.85). Catalysed by pimeloyl-[acyl-carrier protein] methyl ester esterase: PSCI_1290.

Biotin biosynthesis, pimeloyl-ACP/CoA => biotin (module M00123, complete in this genome)
Step 1: Pimeloyl-[acyl-carrier protein] => 8-Amino-7-oxononanoate. Pimeloyl-[acyl-carrier protein] + L-Alanine <=> 8-Amino-7-oxononanoate + Acyl-carrier protein + CO2 (R10124, EC 2.3.1.47). Catalysed by 8-amino-7-oxononanoate synthase: PSCI_1291.
Step 2: New starting compound: Pimeloyl-CoA => 8-Amino-7-oxononanoate. Pimeloyl-CoA + L-Alanine <=> 8-Amino-7-oxononanoate + CoA + CO2 (R03210, EC 2.3.1.47). Catalysed by 8-amino-7-oxononanoate synthase: PSCI_1291.
Step 3: 8-Amino-7-oxononanoate => 7,8-Diaminononanoate. S-Adenosyl-L-methionine + 8-Amino-7-oxononanoate <=> S-Adenosyl-4-methylthio-2-oxobutanoate + 7,8-Diaminononanoate (R03231, EC 2.6.1.62). Catalysed by adenosylmethionine---8-amino-7-oxononanoate aminotransferase: PSCI_1321.
Step 4: 7,8-Diaminononanoate => Dethiobiotin. ATP + 7,8-Diaminononanoate + CO2 <=> ADP + Orthophosphate + Dethiobiotin (R03182, EC 6.3.3.3). Catalysed by dethiobiotin synthetase: bioD (PSCI_1288).
Step 5: Dethiobiotin => Biotin. Dethiobiotin + Sulfur donor + 2 S-Adenosyl-L-methionine + 2 e- + 2 H+ <=> Biotin + 2 L-Methionine + 2 5'-Deoxyadenosine (R01078, EC 2.8.1.6). Catalysed by biotin synthase: PSCI_1292.

Further reactions
- 8-Amino-7-(carboxyamino)nonanoate => Dethiobiotin. 8-Amino-7-(carboxyamino)nonanoate + ATP <=> Dethiobiotin + ADP + Orthophosphate (R12934, EC 6.3.3.3). Catalysed by dethiobiotin synthetase: bioD.
- Biotin => Biotinyl-5'-AMP. ATP + Biotin <=> Diphosphate + Biotinyl-5'-AMP (R01074, EC 6.3.4.15). Catalysed by BirA family transcriptional regulator, biotin operon repressor / biotin---[acetyl-CoA-carboxylase] ligase: PSCI_1206.
- Biotinyl-5'-AMP => Holo-[carboxylase]. Biotinyl-5'-AMP + Apo-[carboxylase] <=> AMP + Holo-[carboxylase] (R05145, EC 6.3.4.15). Catalysed by BirA family transcriptional regulator, biotin operon repressor / biotin---[acetyl-CoA-carboxylase] ligase: PSCI_1206.

Modules complete in this genome
- Biotin biosynthesis, pimeloyl-ACP/CoA => biotin (M00123)
- Pimeloyl-ACP biosynthesis, BioC-BioH pathway, malonyl-ACP => pimeloyl-ACP (M00572)
